Organism: Candidatus Korarchaeum cryptofilum OPF8. Proteins placed by automatic annotation (unreviewed entries).

Other members. Genes: Kcr_0114 (B1L7P7)

Pathway: fatty acid beta-oxidation (lipid metabolism) in Candidatus Korarchaeum cryptofilum OPF8.
